MapMan bin: Vesicle trafficking > post-Golgi trafficking > clathrin coated vesicle (CCV) machinery > clathrin triskelion structure
Species: Vanilla planifolia
Database: MapMan bin assignment (PLAZA 5.0)
Identifier: 22.3.1.1
Parent bin: Vesicle trafficking > post-Golgi trafficking > clathrin coated vesicle (CCV) machinery
Child terms with annotated genes: Vesicle trafficking > post-Golgi trafficking > clathrin coated vesicle (CCV) machinery > clathrin triskelion structure > heavy chain (1); Vesicle trafficking > post-Golgi trafficking > clathrin coated vesicle (CCV) machinery > clathrin triskelion structure > light chain (3)

Vesicle trafficking > post-Golgi trafficking > clathrin coated vesicle (CCV) machinery > clathrin triskelion structure > heavy chain (1):
HPP92_019716

Vesicle trafficking > post-Golgi trafficking > clathrin coated vesicle (CCV) machinery > clathrin triskelion structure > light chain (3):
HPP92_007339, HPP92_020811, HPP92_020812
